Organism: Oryza brachyantha
Source: MapMan bin assignment (PLAZA 5.0)

Genes assigned to this bin (2):
- LOC102716436 (receptor-like protein kinase HSL1)
- OB09G13680

MapMan bin: Phytohormone action > signalling peptides > NCRP (non-cysteine-rich-peptide) category > IDL-peptide activity > IDA/IDL-peptide receptor (HAESA)
Identifier: 11.10.1.5.2
Parent bin: Phytohormone action > signalling peptides > NCRP (non-cysteine-rich-peptide) category > IDL-peptide activity
